Lipid metabolism > phytosterol biosynthesis > plant sterol pathway > sterol delta8-delta7 isomerase
Oryza sativa Kitaake, MapMan bin assignment (PLAZA 5.0)

Identifier: 5.5.1.4
Parent bin: Lipid metabolism > phytosterol biosynthesis > plant sterol pathway

Genes assigned to this bin (2):
- OsKitaake06g171103
- OsKitaake01g002700
